A KEGG organism pathway
Organism: Aeromonas encheleia (Prokaryotes > Bacteria > other Gammaproteobacteria > Aeromonas)
Genes are placed on KEGG's reference pathway by orthology. The organism may not use every step.

Reactions:
* L-Selenocysteine => L-Alanine + Hydrogen selenide. L-Selenocysteine + Reduced acceptor <=> Hydrogen selenide + L-Alanine + Acceptor (R03599, EC 4.4.1.16). Catalysed by cysteine desulfurase / selenocysteine lyase: sufS (NCTC12917_03993).
* Hydrogen selenide => Selenophosphoric acid. ATP + Hydrogen selenide + H2O <=> AMP + Selenophosphoric acid + Orthophosphate (R03595, EC 2.7.9.3). Catalysed by selenide, water dikinase: selD (NCTC12917_02082).
* L-Seryl-tRNA(Sec) + Selenophosphoric acid => L-Selenocysteinyl-tRNA(Sec). L-Seryl-tRNA(Sec) + Selenophosphoric acid <=> L-Selenocysteinyl-tRNA(Sec) + Orthophosphate (R08219, EC 2.9.1.1). Catalysed by L-seryl-tRNA(Ser) seleniumtransferase: selA_1 (NCTC12917_01724), selA_2 (NCTC12917_03860).
* Selenate => Adenylyl selenate. ATP + Selenate <=> Diphosphate + Adenylyl selenate (R04929, EC 2.7.7.4). Catalysed by sulfate adenylyltransferase subunit 1: cysN (NCTC12917_03540); sulfate adenylyltransferase subunit 2: cysD (NCTC12917_03541).
* L-Selenocysteine => L-Selenocystathionine. O-Phosphorylhomoserine + L-Selenocysteine <=> L-Selenocystathionine + Orthophosphate (R04944, EC 2.5.1.48). Catalysed by cystathionine gamma-synthase: metB (NCTC12917_03647).
* L-Selenocystathionine => Selenohomocysteine. L-Selenocystathionine + H2O <=> Selenohomocysteine + Ammonia + Pyruvate (R04941, EC 4.4.1.13). Catalysed by cysteine-S-conjugate beta-lyase: patB (NCTC12917_01204).
* Selenohomocysteine => L-Selenomethionine. Selenohomocysteine + 5-Methyltetrahydropteroyltri-L-glutamate <=> L-Selenomethionine + Tetrahydropteroyltri-L-glutamate (R09365, EC 2.1.1.13, 2.1.1.14). Catalysed by 5-methyltetrahydrofolate--homocysteine methyltransferase: metH (NCTC12917_00344); 5-methyltetrahydropteroyltriglutamate--homocysteine methyltransferase: metE (NCTC12917_02318).
* L-Selenomethionine => Methaneselenol. L-Selenomethionine + H2O <=> Methaneselenol + Ammonia + 2-Oxobutanoate (R04770, EC 4.4.1.11). Catalysed by methionine-gamma-lyase: mdeA_2 (NCTC12917_02326).
* L-Selenomethionine => Selenomethionyl-tRNA(Met). ATP + L-Selenomethionine + tRNA(Met) <=> AMP + Diphosphate + Selenomethionyl-tRNA(Met) (R04773, EC 6.1.1.10). Catalysed by methionyl-tRNA synthetase: metG (NCTC12917_02090).
* L-Selenocysteine => L-Selenocystathionine. O-Succinyl-L-homoserine + L-Selenocysteine <=> L-Selenocystathionine + Succinate (R04946, EC 2.5.1.48). Catalysed by cystathionine gamma-synthase: metB.
* Selenite => Hydrogen selenide. Hydrogen selenide + 3 NADP+ + 3 H2O <=> Selenite + 3 NADPH + 5 H+ (R03596, EC 1.8.1.9). Catalysed by thioredoxin reductase (NADPH): trxB (NCTC12917_01844).
* Methylselenic acid => Methaneselenol. 2 NADPH + 2 H+ + Methylselenic acid <=> 2 NADP+ + 2 H2O + Methaneselenol (R09372, EC 1.8.1.9). Catalysed by thioredoxin reductase (NADPH): trxB.

Name of this pathway: Selenocompound metabolism - Aeromonas encheleia
KEGG pathway ael00450
Class: Metabolism > Metabolism of other amino acids
